Pathway: O-Antigen repeat unit biosynthesis - Pantoea sp. At-9b
KEGG pathway pao00542
Organism: Pantoea sp. At-9b (Prokaryotes > Bacteria > Enterobacteria > Pantoea)
The steps and any description are KEGG's general ones. This genome's genes are matched to them by orthology.
Class: Metabolism > Glycan biosynthesis and metabolism

Genes
  Pat9b_0142: undecaprenyl-phosphate alpha-N-acetylglucosaminyl 1-phosphatetransferase [K02851; EC 2.7.8.33, 2.7.8.35]
